Organism: Candidatus Nitrosopelagicus brevis CN25, genome GCF_000812185.1 (Nitrososphaerota); 27 of 33 orthologous groups of one pathway present.

- Rpl7Ae, Ribosomal protein L7Ae (RNA K-turn-binding protein) (COG1358): T478_RS06050 (WP_048106044.1, 128 aa)
- RPP1A, Ribosomal protein L12E/L44/L45/RPP1/RPP2 (COG2058): T478_RS05575 (WP_048105858.1, 103 aa)
- RPL15A, Ribosomal protein L15E (COG1632): T478_RS05010 (WP_048105620.1, 152 aa)
- RPL18A, Ribosomal protein L18E (COG1727): T478_RS01975 (WP_048104764.1, 115 aa)
- RPL19A, Ribosomal protein L19E (COG2147): T478_RS05530 (WP_048105837.1, 151 aa)
- RPL21A, Ribosomal protein L21E (COG2139): T478_RS05285 (WP_048105734.1, 99 aa)
- RPL24A, Ribosomal protein L24E (COG2075): T478_RS06040 (WP_048106035.1, 67 aa)
- RPL30E, Ribosomal protein L30E (COG1911): T478_RS05630 (WP_238573568.1, 104 aa)
- RPL31A, Ribosomal protein L31E (COG2097): T478_RS05050 (WP_048105633.1, 195 aa)
- Rpl32e, Ribosomal protein L32E (COG1717): T478_RS05525 (WP_048105835.1, 132 aa)
- RPL43A, Ribosomal protein L37AE/L43A (COG1997): T478_RS02005 (WP_048104775.1, 69 aa)
- RPL37A, Ribosomal protein L37E (COG2126): T478_RS07510 (WP_082008742.1, 58 aa)
- RPL39, Ribosomal protein L39E (COG2167): T478_RS05055 (WP_048105634.1, 52 aa)
- RPL40A, Ribosomal protein L40E (COG1552): T478_RS04575 (WP_048105514.1, 55 aa)
- RPL42A, Ribosomal protein L44E (COG1631): T478_RS06400 (WP_048106181.1, 93 aa)
- RPS3A, Ribosomal protein S3AE (COG1890): T478_RS01410 (WP_048104606.1, 211 aa)
- RPS4A, Ribosomal protein S4E (COG1471): T478_RS03470 (WP_048105278.1, 238 aa)
- RPS6A, Ribosomal protein S6E (S10) (COG2125): T478_RS00335 (WP_048106617.1, 144 aa)
- RPS8A, Ribosomal protein S8E (COG2007): T478_RS01895 (WP_048104745.1, 127 aa)
- RPS17A, Ribosomal protein S17E (COG1383): T478_RS01700 (WP_048104694.1, 140 aa)
- RPS19A, Ribosomal protein S19E (S16A) (COG2238): T478_RS06555 (WP_048106246.1, 151 aa)
- RPS24A, Ribosomal protein S24E (COG2004): T478_RS05380 (WP_048105771.1, 145 aa)
- RPS26B, Ribosomal protein S26e (COG4830): T478_RS03915 (WP_048105393.1, 96 aa)
- RPS27ae, Ribosomal protein S27AE (COG1998): T478_RS05385 (WP_048105775.1, 61 aa)
- RPS27A, Ribosomal protein S27E (COG2051): T478_RS06405 (WP_048106193.1, 65 aa)
- RPS28A, Ribosomal protein S28E/S33 (COG2053): T478_RS06045 (WP_048106042.1, 74 aa)
- RPS30, Ribosomal protein S30 (COG4919): T478_RS05295 (WP_048105739.1, 67 aa)
Not found in this genome: RPL13 (COG4352), RPL14A (COG2163), RPL20A (COG2157), RPL34A (COG2174), Rpl35A (COG2451), RPS25 (COG4901)

Pathway or system: Archaeal ribosomal proteins.
